Glycerol degradation via glycerol kinase pathway in Planctopirus hydrillae

Class: Polyol metabolism. Proteins placed by automatic annotation (unreviewed entries).

Sub-pathway: sn-glycerol 3-phosphate from glycerol
Step 1 of 1: glycerol kinase (EC 2.7.1.30). Genes: glpK (A6X21_21025, A0A1C3EI36)
  glycerol + ATP = sn-glycerol 3-phosphate + ADP + H(+) [RHEA:21644]
